Organism: Burkholderia pseudomallei 1026b. Proteins placed by automatic annotation (unreviewed entries).

Member: ethanolamine ammonia-lyase (EC 4.3.1.7). Genes: eutB (BP1026B_I3660, A0A0H3HQD5), eutC (BP1026B_I3659, A0A0H3HTN6)
  ethanolamine = acetaldehyde + NH4(+) [RHEA:15313]

Pathway: ethanolamine degradation (amine and polyamine degradation) in Burkholderia pseudomallei 1026b.
